Organism: Miscanthus sinensis
Source: MapMan bin assignment (PLAZA 5.0)

Genes assigned to this bin (2):
- Misin11G028300
- Misin12G033300

MapMan bin: Lipid metabolism > lipid degradation > glycerol metabolism > FAD-dependent glycerol-3-phosphate dehydrogenase
Identifier: 5.7.4.4
Parent bin: Lipid metabolism > lipid degradation > glycerol metabolism
